Organism: Shewanella amazonensis SB2B. Proteins placed by automatic annotation (unreviewed entries).

Member: methylenetetrahydrofolate reductase (NADH) (EC 1.5.1.54); methylenetetrahydrofolate reductase [NAD(P)H] (EC 1.5.1.20). Genes: Sama_3169 (A1SAG5)
  (6S)-5-methyl-5,6,7,8-tetrahydrofolate + NAD(+) = (6R)-5,10-methylene-5,6,7,8-tetrahydrofolate + NADH + H(+) [RHEA:19821]

Pathway: tetrahydrofolate interconversion (one-carbon metabolism) in Shewanella amazonensis SB2B.
